EMBL GEMs Geobacter bemidjiensis Bem, a genome-scale metabolic model of Geobacter bemidjiensis Bem: subsystems with one or two reactions
The model file names no subsystems; reactions are grouped by the subsystem or pathway that their identifiers have in BiGG, VMH, KEGG or MetaCyc, so a group may be only a fragment of its pathway.

Aminosugars metabolism
- N-Acetyl-D-glucosamine 6-phosphate <-> N-Acetyl-D-glucosamine 1-phosphate in the cytosol. Phosphoacetylglucosamine mutase (EC 5.4.2.3), no gene assigned.

Vitamins & Cofactor Biosynthesis
- Acyl carrier protein + H2O -> Apoprotein + H+ + Pantetheine 4'-phosphate in the cytosol. [acyl-carrier-protein] phosphodiesterase (EC 3.1.4.14), encoded by WP_012530960.1.

Nucleotides and nucleic acids
- ATP + Deoxycytidine -> ADP + DCMP + H+ in the cytosol. Deoxycytidine kinase (EC 2.7.1.145, 2.7.1.213, 2.7.1.74), no gene assigned.

Nucleotides
- DAMP + DATP <-> 2 DADP in the cytosol. Adenylate kinase (d form), encoded by WP_012529387.1.
- ATP + H+ + Sulfate -> Adenosine 5'-phosphosulfate + Diphosphate in the cytosol. Sulfate adenylyltransferase (EC 2.7.7.4), encoded by WP_012530063.1 and WP_012530064.1.

Thiamine metabolism
- 5-amino-1-(5-phospho-D-ribosyl)imidazole + 2 H+ -> 4-Amino-5-hydroxymethyl-2-methylpyrimidine + Glycolaldehyde + Phosphate in the cytosol. 4 amino 5 hydroxymethyl 2 methylpyrimidine synthetase, no gene assigned.

IMP Biosynthesis
- 5-amino-1-(5-phospho-D-ribosyl)imidazole + CO2 <-> 5-amino-1-(5-phospho-D-ribosyl)imidazole-4-carboxylate + H+ in the cytosol. Phosphoribosylaminoimidazole carboxylase (EC 4.1.1.21), encoded by WP_012531882.1.

Glycerolipid metabolism
- D-Glyceraldehyde + H+ + NADPH -> Glycerol + NADP+ in the cytosol. Alcohol dehydrogenase  glycerol  NADP (EC 1.1.1.72), encoded by WP_012529624.1.

Redox Metabolism
- Formaldehyde + H2O + NAD+ -> Formate + 2 H+ + NADH in the cytosol. Aldehyde dehydrogenase  formaldehyde  NAD (EC 1.2.1.46), encoded by WP_012528838.1.

Tryptophan metabolism
- H2O + NAD+ + Indole 3 acetaldehyde -> 2 H+ + NADH + Indole 3 acetate in the cytosol. Aldehyde dehydrogenase (indole-3-acetaldehyde, NAD) (EC 1.2.1.3), no gene assigned.
- 2-Oxoglutarate + L-Tryptophan <-> L-Glutamate + Indolepyruvate in the cytosol. Tryptophan transaminase (EC 2.6.1.27), encoded by WP_012528525.1 or WP_012529062.1 or WP_012531495.1 or WP_012531715.1.

Alternate Carbon and Nitrogen source, Amines and Polyamines Metabolism
- H2O + Choline sulfate -> Choline + H+ + Sulfate in the cytosol. CHOLINE-SULFATASE-RXN (EC 3.1.6.6), encoded by WP_012530061.1.

Wood Ljungadhl Pathway
- H2O + Carbon monoxide + Ferredoxin (oxidized form 4:2) -> CO2 + 2 H+ + Ferredoxin (reduced form 4:2) in the cytosol. Carbon monoxide dehydrogenase / acetyl-CoA synthase 2, encoded by WP_012530168.1.

Purine metabolism
- ATP + Deoxyadenosine -> ADP + DAMP + H+ in the cytosol. Deoxyadenosine kinase (EC 2.7.1.76), no gene assigned.
- ATP + Deoxyguanosine -> ADP + DGMP + H+ in the cytosol. Deoxyguanosine kinase (EC 2.7.1.113, 2.7.1.145, 2.7.1.74), no gene assigned.

Pyrimidine metabolism
- DCMP + H+ + H2O <-> DUMP + Ammonium in the cytosol. DCMP deaminase (EC 3.5.4.12), encoded by WP_012531459.1.
- CTP + H+ + H2O -> Ammonium + UTP in the cytosol. DCTP deaminase (EC 3.5.4.13), encoded by WP_012530591.1.

Fructose and mannose metabolism
- D-Fructose 1-phosphate <-> Dihydroxyacetone phosphate + D-Glyceraldehyde in the cytosol. D Fructose 1 phosphate D glyceraldehyde 3 phosphate lyase (EC 4.1.2.13), no gene assigned.
- GTP + H+ + D-Mannose 1-phosphate -> GDP-D-mannose + Diphosphate in the cytosol. Mannose 1 phosphate guanylyltransferase (EC 2.7.7.13), encoded by WP_012531829.1 or WP_012532152.1.

Galactose metabolism
- Alpha-D-Galactose 1-phosphate + H+ + UTP <-> Diphosphate + UDPgalactose in the cytosol. Galactose 1 phosphate uridylyltransferase (EC 2.7.7.64), encoded by WP_012532445.1.

One carbon pool by folate
- 5,6,7,8-Tetrahydrofolate + S Aminomethyldihydrolipoylprotein -> 5,10-Methylenetetrahydrofolate + Ammonium + Dihydrolipolprotein in the cytosol. Glycine cleavage complex (EC 2.1.2.10), encoded by WP_012528832.1.

Carbohydrates and related molecules
- 2 Glyoxylate + H+ -> CO2 + 2 Hydroxy 3 oxopropanoate in the cytosol. Glyoxalate carboligase (EC 4.1.1.47), encoded by WP_012528726.1.
- (R)-Glycerate + NAD+ <-> H+ + NADH + 2 Hydroxy 3 oxopropanoate in the cytosol. 2 hydroxy 3 oxopropionate reductase  NAD (EC 1.1.1, 1.1.1.60), no gene assigned.

Glyoxylate Metabolism
- Glyoxylate + H+ + NADH -> Glycolate + NAD+ in the cytosol. Glycolate dehydrogenase (NAD) (EC 1.1.1.79), encoded by WP_012528789.1.

Glyoxylate and dicarboxylate metabolism
- Glycolate + O2 -> Glyoxylate + Hydrogen peroxide in the cytosol. Glycolate oxidase (EC 1.1.3.15), encoded by WP_012528728.1 or WP_012531334.1.
- Glyoxylate + L-Serine <-> Glycine + Hydroxypyruvate in the cytosol. Serine-glyoxilate aminotransferase (EC 2.6.1.45), no gene assigned.

Methylglyoxal Metabolism
- H2O + (R)-S-Lactoylglutathione -> Reduced glutathione + H+ + D-Lactate in the cytosol. Hydroxyacylglutathione hydrolase (EC 3.1.2.6), encoded by WP_012530101.1 or WP_012531600.1.
- Dihydroxyacetone phosphate -> Methylglyoxal + Phosphate in the cytosol. Methylglyoxal synthase (EC 4.2.3.3), encoded by WP_012531282.1 (can also be spontaneous).

Calvin cycle/Pentose phosphate pathway
- (R)-S-Lactoylglutathione <-> Reduced glutathione + Methylglyoxal in the cytosol. Glyoxalase I; Ni-dependent (EC 4.4.1.5), no gene assigned.

Channel-type facilitator
- Potassium [cytosol] + H+ [extracellular space] -> H+ [cytosol] + Potassium [extracellular space]. Potassium transport out via proton antiport, encoded by WP_012530109.1 or WP_041262704.1.

Anaplerotic Pathway
- Menaquinol 8 + 2 Pyruvate + Dihydrolipoyl carrier protein LarG <-> 2 D-Lactate + Menaquinone 8 + Lipoyl carrier protein LarG in the cytosol. Lactate dehydrogenase, encoded by WP_012528999.1 and WP_012529997.1 and WP_041262968.1.

Starch and sucrose metabolism
- H2O + Maltose -> 2 D-Glucose in the cytosol. Alpha glucosidase (EC 3.2.1.20), encoded by WP_012529251.1.

NAD Metabolism
- ATP + Deamino-NAD+ + L-Glutamine + H2O -> AMP + L-Glutamate + H+ + NAD+ + Diphosphate in the cytosol. Nicotinate-mononucleotide adenylyltransferase (EC 6.3.5.1), encoded by WP_012529517.1 or WP_012530408.1.

Other
- H+ + Ammonia <-> Ammonium in the cytosol. Ammomnium proton dissociation, spontaneous (no gene).

Biomass and maintenance functions
- ATP + H2O -> ADP + H+ + Phosphate in the cytosol. Nucleoside-triphosphatase (ATP) (EC 3.6.4.9), encoded by WP_012531069.1 or WP_012531215.1 or WP_012531581.1 or WP_012531934.1.
- ATP + H2O -> ADP + H+ + Phosphate in the cytosol. ATP maintenance requirement (EC 3.6.1.15, 3.6.1.3, 3.6.1.5), spontaneous (no gene).

Nitrite metabolism
- Nitrate + Reduced thioredoxin -> H2O + Nitrite + Oxidized thioredoxin in the cytosol. NTRARz, encoded by WP_012528593.1.

Folate biosynthesis
- Chorismate + Ammonium -> 4-amino-4-deoxychorismate + H2O in the cytosol. PABB (EC 2.6.1.85), no gene assigned.

TCA cycle
- ATP + Bicarbonate + Pyruvate -> ADP + H+ + Oxaloacetate + Phosphate in the cytosol. Pyruvate carboxylase (EC 6.4.1.1), encoded by WP_012528712.1.
- NAD+ + Dihydrolipoamide -> H+ + NADH + Lipoamide in the cytosol. Pyruvate dehydrogenase (dihydrolipoamide dehydrogenase) reversible (EC 1.8.1.4), encoded by WP_012528893.1.

Gluconeogenesis
- H+ + Pyruvate + Lipoamide -> CO2 + S-Acetyldihydrolipoamide in the cytosol. Pyruvate dehydrogenase (lipoamide) (EC 1.2.4.1), no gene assigned.
- CoA + S-Acetyldihydrolipoamide <-> Acetyl-CoA + Dihydrolipoamide in the cytosol. Pyruvate dehydrogenase (dihydrolipoamide) reversible (EC 2.3.1.12), no gene assigned.

Propanoate metabolism
- ATP + Bicarbonate + Propanoyl-CoA -> ADP + H+ + (S)-Methylmalonyl-CoA + Phosphate in the cytosol. Propionyl-CoA carboxylase (EC 6.4.1.3), encoded by WP_012529884.1 or (WP_012528773.1 and WP_012528775.1) or (WP_012528996.1 and WP_012528997.1).

Respiration
- ATP + Diphosphate -> ADP + Inorganic triphosphate in the cytosol. Polyphosphate kinase, encoded by WP_012528565.1 or WP_012529466.1.
- ATP + Phosphate -> ADP + Diphosphate in the cytosol. Polyphosphate kinase, encoded by WP_012528565.1 or WP_012529466.1.

Cofactor Metabolism
- Fe2+ + Sirohydrochlorin 2 -> 2 H+ + Siroheme in the cytosol. SHCHF2, encoded by WP_012531846.1.

Oxidoreduction of electron transfer metabolites
- H+ + NADPH + Succinyl-CoA <-> CoA + NADP+ + Succinic semialdehyde in the cytosol. Succinyl-coA reductase (NADPH) (EC 1.2.1.76), encoded by WP_012529723.1.

SUCC transport
- ATP [cytosol] + H2O [cytosol] + Succinate [extracellular space] -> ADP [cytosol] + H+ [cytosol] + Phosphate [cytosol] + Succinate [cytosol]. Succinate transport via ABC system, encoded by WP_012531088.1.

FUM transport
- Succinate [cytosol] + Fumarate [extracellular space] <-> Fumarate [cytosol] + Succinate [extracellular space]. Succinate:fumarate antiporter, encoded by WP_012531349.1.

Lipopolysaccharide biosynthesis
- DTDP-L-rhamnose + NADP+ <-> DTDP-4-dehydro-6-deoxy-L-mannose + H+ + NADPH in the cytosol. DTDP-4-dehydrorhamnose reductase (EC 1.1.1.133), encoded by WP_012531773.1.

Cofactor and Prosthetic Group Metabolism
- Hydrogen peroxide + Reduced thioredoxin -> 2 H2O + Oxidized thioredoxin in the cytosol. Hydrogen peroxide reductase (thioredoxin) (EC 1.11.1.16), encoded by (WP_012528660.1 and WP_012528841.1) or (WP_012528660.1 and WP_012531127.1).

Glycine, serine, alanine, and threonine metabolism
- L-Allo-threonine -> Acetaldehyde + Glycine in the cytosol. L-allo-Threonine Aldolase (EC 4.1.2.5), encoded by WP_012531844.1.
- L-Threonine -> Acetaldehyde + Glycine in the cytosol. Threonine aldolase (EC 4.1.2.5), encoded by WP_012530361.1 or WP_012531844.1.

ATP-driven transport
- ATP [cytosol] + H2O [cytosol] + L-Threonine [extracellular space] -> ADP [cytosol] + H+ [cytosol] + Phosphate [cytosol] + L-Threonine [cytosol]. L-threonine transport via ABC system, encoded by WP_012530367.1 and WP_012530376.1 and WP_012530377.1 and WP_012530378.1 and WP_012530379.1.

Aminosugar metabolism
- H2O + UDP-N-acetyl-D-glucosamine -> N-Acetyl-D-mannosamine + H+ + UDP in the cytosol. UDP-N-acetyl-D-glucosamine 2-epimerase (Hydrolysis) (EC 5.1.3.7), encoded by WP_012530057.1.

Aromatic Compounds Degradation, Toluene Pathway
- H+ + NADH + O2 + Toluene -> H2O + NAD+ + Benzyl alcohol in the cytosol. Toluene monooxygenase  pWW0 (EC 1.14.13, 1.14.13.), no gene assigned.